A KEGG organism pathway
Organism: Sphaerodactylus townsendi (Townsend's least gecko) (Eukaryotes > Animals > Reptiles > Squamata)
Projected from a reference pathway through KEGG orthologs, so not all of it need apply to this organism.

[Reactions]
  Malonyl-[acp] methyl ester => 3-Ketoglutaryl-[acp] methyl ester. Malonyl-[acp] methyl ester + Malonyl-[acyl-carrier protein] <=> 3-Ketoglutaryl-[acp] methyl ester + CO2 + Acyl-carrier protein (R10115, EC 2.3.1.179). Catalysed by 3-oxoacyl-[acyl-carrier-protein] synthase II: OXSM (125440902).
  Glutaryl-[acp] methyl ester => 3-Ketopimeloyl-[acp] methyl ester. Glutaryl-[acp] methyl ester + Malonyl-[acyl-carrier protein] <=> 3-Ketopimeloyl-[acp] methyl ester + CO2 + Acyl-carrier protein (R10119, EC 2.3.1.179). Catalysed by 3-oxoacyl-[acyl-carrier-protein] synthase II: OXSM.
  Biotin => Biotinyl-5'-AMP. ATP + Biotin <=> Diphosphate + Biotinyl-5'-AMP (R01074, EC 6.3.4.10, 6.3.4.11, 6.3.4.15, 6.3.4.9). Catalysed by biotin---protein ligase: HLCS (125432224).
  Biotinyl-5'-AMP => Holo-[carboxylase]. Biotinyl-5'-AMP + Apo-[carboxylase] <=> AMP + Holo-[carboxylase] (R05145, EC 6.3.4.10, 6.3.4.11, 6.3.4.15, 6.3.4.9). Catalysed by biotin---protein ligase: HLCS.
  Biocytin => L-Lysine + Biotin. Biocytin + H2O <=> Biotin + L-Lysine (R01077, EC 3.5.1.12). Catalysed by biotinidase: BTD (125441284).

The pathway described above: Biotin metabolism - Sphaerodactylus townsendi (Townsend's least gecko)
KEGG pathway stow00780
Class: Metabolism > Metabolism of cofactors and vitamins
